Pentose phosphate pathway in Brucella ovis ATCC 25840

Class: Carbohydrate degradation. Proteins placed by automatic annotation (unreviewed entries).

Sub-pathway: D-ribose 5-phosphate from D-ribulose 5-phosphate (non-oxidative stage)
Step 1 of 1: ribose-5-phosphate isomerase (EC 5.3.1.6). Genes: rpiA (BOV_0976, A0A0H3APQ5)
  aldehydo-D-ribose 5-phosphate = D-ribulose 5-phosphate [RHEA:14657]

Sub-pathway: D-ribulose 5-phosphate from D-glucose 6-phosphate (oxidative stage)
Step 1 of 3: glucose-6-phosphate dehydrogenase (NADP(+)) (EC 1.1.1.49); glucose-6-phosphate dehydrogenase [NAD(P)(+)] (EC 1.1.1.363). Genes: zwf (BOV_A0728, A0A0H3AVF6)
  D-glucose 6-phosphate + NADP(+) = 6-phospho-D-glucono-1,5-lactone + NADPH + H(+) [RHEA:15841]
Step 2 of 3: 6-phosphogluconolactonase (EC 3.1.1.31). Genes: pgl (BOV_A0729, A0A0H3ATZ9)
  6-phospho-D-glucono-1,5-lactone + H2O = 6-phospho-D-gluconate + H(+) [RHEA:12556]
Step 3 of 3: phosphogluconate dehydrogenase (NADP(+)-dependent, decarboxylating) (EC 1.1.1.44). Genes: gnd (BOV_A0101, A0A0H3AUI7)
  6-phospho-D-gluconate + NADP(+) = D-ribulose 5-phosphate + CO2 + NADPH [RHEA:10116]
